# Photosynthesis > photophosphorylation > photosystem II > PS-II complex > reaction center complex > component CP43/PsbC

Organism: Zostera marina
Source: MapMan bin assignment (PLAZA 5.0)

Genes assigned to this bin (1):
- Zosma70g00170

Identifier: 1.1.1.2.1.4
Parent bin: Photosynthesis > photophosphorylation > photosystem II > PS-II complex > reaction center complex
